Glycerophospholipid metabolism in Kluyvera cryocrescens NBRC 102467 (part 2 of 2)
Subsystem of AGORA2 Kluyvera cryocrescens NBRC 102467, a genome-scale metabolic model of Kluyvera cryocrescens NBRC 102467, version 2.01. It holds 190 reactions and 25 genes.
Reactions are grouped by the subsystem they have in other AGORA2 strains.

- CTP + H+ + 1,2-dianteisoheptadecanoyl-sn-glycerol 3-phosphate (14-methyl-hexadecanoyl, anteiso-C17) -> CDP-1,2-dianteisoheptadecanoylglycerol (14-methyl-hexadecanoyl, anteiso-C17) + Diphosphate in the cytoplasm. anteisoheptadecanoyl-phosphatidate cytidylyltransferase (EC 2.7.7.41), encoded by cdsA [KCR01S_RS09485]. MetaNetX MNXR80502.
- CDP-1,2-dianteisoheptadecanoylglycerol (14-methyl-hexadecanoyl, anteiso-C17) + Glycerol 3-phosphate -> CMP + H+ + Phosphatidylglycerophosphate (14-methyl-hexadecanoyl, anteiso-C17) in the cytoplasm. anteisoheptadecanoyl-CDPdiacylglycerolsn-glycerol-3-phosphate 3-phosphatidyltransferase (EC 2.7.8.5), encoded by pgsA [KCR01S_RS00540]. MetaNetX MNXR28717.
- H2O + Phosphatidylglycerophosphate (14-methyl-hexadecanoyl, anteiso-C17) -> Phosphatidylglycerol (14-methyl-hexadecanoyl, anteiso-C17) + phosphate in the cytoplasm. anteisoheptadecanoyl-Phosphatidylglycerophosphate phosphohydrolase (EC 3.1.3.27), encoded by pgpA [KCR01S_RS08740] or pgpB [KCR01S_RS01985]. MetaNetX MNXR28723.
- CDP-1,2-dianteisoheptadecanoylglycerol (14-methyl-hexadecanoyl, anteiso-C17) + L-serine -> CMP + H+ + Phosphatidylserine (14-methyl-hexadecanoyl, anteiso-C17) in the cytoplasm. anteisoheptadecanoyl-CDPdiacylglycerol-serine O-phosphatidyltransferase (EC 2.7.8.8), encoded by pssA [KCR01S_RS11335]. MetaNetX MNXR28684.
- H+ + Phosphatidylserine (14-methyl-hexadecanoyl, anteiso-C17) -> CO2 + Phosphatidylethanolamine (14-methyl-hexadecanoyl, anteiso-C17) in the cytoplasm. anteisoheptadecanoyl-phosphatidylserine decarboxylase (EC 4.1.1.65), encoded by asd [KCR01S_RS17180]. MetaNetX MNXR28690.
- Glycerol 3-phosphate + H+ + fa1coa,Iso-C14:0 CoA Isotetradecanoyl-CoA -> 1-isotetradecanoyl-sn-glycerol 3-phosphate (12-methyl-tridecanoyl, iso-C14) + CoA in the cytoplasm. isotetradecanoyl-glycerol-3-phosphate O-acyltransferase (EC 2.3.1.15), encoded by plsB [KCR01S_RS14280] or (plsY [KCR01S_RS17545] and plsX [KCR01S_RS04480]). MetaNetX MNXR28664.
- 1-isotetradecanoyl-sn-glycerol 3-phosphate (12-methyl-tridecanoyl, iso-C14) + fa1coa,Iso-C14:0 CoA Isotetradecanoyl-CoA -> CoA + H+ + 1,2-diisotetradecanoyl-sn-glycerol 3-phosphate (12-methyl-tridecanoyl, iso-C14) in the cytoplasm. isotetradecanoyl-1-acylglycerol-3-phosphate O-acyltransferase (EC 2.3.1.51), encoded by plsC [KCR01S_RS17355]. MetaNetX MNXR28673.
- CTP + H+ + 1,2-diisotetradecanoyl-sn-glycerol 3-phosphate (12-methyl-tridecanoyl, iso-C14) -> CDP-1,2-diisotetradecanoylglycerol (12-methyl-tridecanoyl, iso-C14) + Diphosphate in the cytoplasm. isotetradecanoyl-phosphatidate cytidylyltransferase (EC 2.7.7.41), encoded by cdsA [KCR01S_RS09485]. MetaNetX MNXR80503.
- CDP-1,2-diisotetradecanoylglycerol (12-methyl-tridecanoyl, iso-C14) + Glycerol 3-phosphate -> CMP + H+ + Phosphatidylglycerophosphate (12-methyltridecanoyl, iso-C14) in the cytoplasm. isotetradecanoyl-CDPdiacylglycerolsn-glycerol-3-phosphate 3-phosphatidyltransferase (EC 2.7.8.5), encoded by pgsA [KCR01S_RS00540]. MetaNetX MNXR28718.
- H2O + Phosphatidylglycerophosphate (12-methyltridecanoyl, iso-C14) -> Phosphatidylglycerol (12-methyltridecanoyl, iso-C14) + phosphate in the cytoplasm. isotetradecanoyl-Phosphatidylglycerophosphate phosphohydrolase (EC 3.1.3.27), encoded by pgpA [KCR01S_RS08740] or pgpB [KCR01S_RS01985]. MetaNetX MNXR28724.
- CDP-1,2-diisotetradecanoylglycerol (12-methyl-tridecanoyl, iso-C14) + L-serine -> CMP + H+ + Phosphatidylserine (12-methyl-tridecanoyl, iso-C14) in the cytoplasm. isotetradecanoyl-CDPdiacylglycerol-serine O-phosphatidyltransferase (EC 2.7.8.8), encoded by pssA [KCR01S_RS11335]. MetaNetX MNXR28685.
- H+ + Phosphatidylserine (12-methyl-tridecanoyl, iso-C14) -> CO2 + Phosphatidylethanolamine (12-methyl-tridecanoyl, iso-C14) in the cytoplasm. isotetradecanoyl-phosphatidylserine decarboxylase (EC 4.1.1.65), encoded by asd [KCR01S_RS17180]. MetaNetX MNXR28691.
- Glycerol 3-phosphate + H+ + fa3coa,Iso-C15:0 CoA Isopentadecanoyl-CoA -> 1-isopentadecanoyl-sn-glycerol 3-phosphate (13-methyl-tetradecanoyl, iso-C15) + CoA in the cytoplasm. isopentadecanoyl-glycerol-3-phosphate O-acyltransferase (EC 2.3.1.15), encoded by plsB [KCR01S_RS14280] or (plsX [KCR01S_RS04480] and plsY [KCR01S_RS17545]). MetaNetX MNXR28665.
- 1-isopentadecanoyl-sn-glycerol 3-phosphate (13-methyl-tetradecanoyl, iso-C15) + fa3coa,Iso-C15:0 CoA Isopentadecanoyl-CoA -> CoA + H+ + 1,2-diisopentadecanoyl-sn-glycerol 3-phosphate (13-methyl-tetradecanoyl, iso-C15) in the cytoplasm. isopentadecanoyl-1-acylglycerol-3-phosphate O-acyltransferase (EC 2.3.1.51), encoded by plsC [KCR01S_RS17355]. MetaNetX MNXR28674.
- CTP + H+ + 1,2-diisopentadecanoyl-sn-glycerol 3-phosphate (13-methyl-tetradecanoyl, iso-C15) -> CDP-1,2-diisopentadecanoylglycerol (13-methyl-tetradecanoyl, iso-C15) + Diphosphate in the cytoplasm. isopentadecanoyl-phosphatidate cytidylyltransferase (EC 2.7.7.41), encoded by cdsA [KCR01S_RS09485]. MetaNetX MNXR80504.
- CDP-1,2-diisopentadecanoylglycerol (13-methyl-tetradecanoyl, iso-C15) + Glycerol 3-phosphate -> CMP + H+ + Phosphatidylglycerophosphate (13-methyltetradecanoyl, iso-C15) in the cytoplasm. isopentadecanoyl-CDPdiacylglycerolsn-glycerol-3-phosphate 3-phosphatidyltransferase (EC 2.7.8.5), encoded by pgsA [KCR01S_RS00540]. MetaNetX MNXR28719.
- H2O + Phosphatidylglycerophosphate (13-methyltetradecanoyl, iso-C15) -> Phosphatidylglycerol (13-methyltetradecanoyl, iso-C15) + phosphate in the cytoplasm. isopentadecanoyl-Phosphatidylglycerophosphate phosphohydrolase (EC 3.1.3.27), encoded by pgpA [KCR01S_RS08740] or pgpB [KCR01S_RS01985]. MetaNetX MNXR28725.
- CDP-1,2-diisopentadecanoylglycerol (13-methyl-tetradecanoyl, iso-C15) + L-serine -> CMP + H+ + Phosphatidylserine (13-methyl-tetradecanoyl, iso-C15) in the cytoplasm. isopentadecanoyl-CDPdiacylglycerol-serine O-phosphatidyltransferase (EC 2.7.8.8), encoded by pssA [KCR01S_RS11335]. MetaNetX MNXR28686.
- H+ + Phosphatidylserine (13-methyl-tetradecanoyl, iso-C15) -> CO2 + Phosphatidylethanolamine (13-methyl-tetradecanoyl, iso-C15) in the cytoplasm. isopentadecanoyl-phosphatidylserine decarboxylase (EC 4.1.1.65), encoded by asd [KCR01S_RS17180]. MetaNetX MNXR28692.
- Glycerol 3-phosphate + H+ + fa6coa,Iso-C16:0 CoA Isohexadecanoyl-CoA -> 1-isohexadecanoyl-sn-glycerol 3-phosphate (14-methyl-pentadecanoyl, iso-C16) + CoA in the cytoplasm. isohexadecanoyl-glycerol-3-phosphate O-acyltransferase (EC 2.3.1.15), encoded by plsB [KCR01S_RS14280] or (plsX [KCR01S_RS04480] and plsY [KCR01S_RS17545]). MetaNetX MNXR28667.
- 1-isohexadecanoyl-sn-glycerol 3-phosphate (14-methyl-pentadecanoyl, iso-C16) + fa6coa,Iso-C16:0 CoA Isohexadecanoyl-CoA -> CoA + H+ + 1,2-diisohexadecanoyl-sn-glycerol 3-phosphate (14-methyl-pentadecanoyl, iso-C16) in the cytoplasm. isohexadecanoyl-1-acylglycerol-3-phosphate O-acyltransferase (EC 2.3.1.51), encoded by plsC [KCR01S_RS17355]. MetaNetX MNXR28676.
- CTP + H+ + 1,2-diisohexadecanoyl-sn-glycerol 3-phosphate (14-methyl-pentadecanoyl, iso-C16) -> CDP-1,2-diisohexadecanoylglycerol (14-methyl-pentadecanoyl, iso-C16) + Diphosphate in the cytoplasm. isohexadecanoyl-phosphatidate cytidylyltransferase (EC 2.7.7.41), encoded by cdsA [KCR01S_RS09485]. MetaNetX MNXR80506.
- CDP-1,2-diisohexadecanoylglycerol (14-methyl-pentadecanoyl, iso-C16) + Glycerol 3-phosphate -> CMP + H+ + Phosphatidylglycerophosphate (14-methylpentadecanoyl, iso-C16) in the cytoplasm. isohexadecanoyl-CDPdiacylglycerolsn-glycerol-3-phosphate 3-phosphatidyltransferase (EC 2.7.8.5), encoded by pgsA [KCR01S_RS00540]. MetaNetX MNXR28721.
- H2O + Phosphatidylglycerophosphate (14-methylpentadecanoyl, iso-C16) -> Phosphatidylglycerol (14-methylpentadecanoyl, iso-C16) + phosphate in the cytoplasm. isohexadecanoyl-Phosphatidylglycerophosphate phosphohydrolase (EC 3.1.3.27), encoded by pgpA [KCR01S_RS08740] or pgpB [KCR01S_RS01985]. MetaNetX MNXR28727.
- CDP-1,2-diisohexadecanoylglycerol (14-methyl-pentadecanoyl, iso-C16) + L-serine -> CMP + H+ + Phosphatidylserine (14-methyl-pentadecanoyl, iso-C16) in the cytoplasm. isohexadecanoyl-CDPdiacylglycerol-serine O-phosphatidyltransferase (EC 2.7.8.8), encoded by pssA [KCR01S_RS11335]. MetaNetX MNXR28688.
- H+ + Phosphatidylserine (14-methyl-pentadecanoyl, iso-C16) -> CO2 + Phosphatidylethanolamine (14-methyl-pentadecanoyl, iso-C16) in the cytoplasm. isohexadecanoyl-phosphatidylserine decarboxylase (EC 4.1.1.65), encoded by asd [KCR01S_RS17180]. MetaNetX MNXR28694.
- Glycerol 3-phosphate + fa11coa, Iso-C17:0 CoA Isoheptadecanoyl-CoA -> 1-isoheptadecanoyl-sn-glycerol 3-phosphate (15-methyl-hexadecanoyl, iso-C17) + CoA in the cytoplasm. isoheptadecanoyl-glycerol-3-phosphate O-acyltransferase (EC 2.3.1.15), encoded by plsB [KCR01S_RS14280] or (plsY [KCR01S_RS17545] and plsX [KCR01S_RS04480]). MetaNetX MNXR28662.
- 1-isoheptadecanoyl-sn-glycerol 3-phosphate (15-methyl-hexadecanoyl, iso-C17) + fa11coa, Iso-C17:0 CoA Isoheptadecanoyl-CoA -> CoA + 1,2-diisoheptadecanoyl-sn-glycerol 3-phosphate (15-methyl-hexadecanoyl, iso-C17) in the cytoplasm. isoheptadecanoyl-1-acylglycerol-3-phosphate O-acyltransferase (EC 2.3.1.51), encoded by plsC [KCR01S_RS17355]. MetaNetX MNXR28672.
- CTP + H+ + 1,2-diisoheptadecanoyl-sn-glycerol 3-phosphate (15-methyl-hexadecanoyl, iso-C17) -> CDP-1,2-diisoheptadecanoylglycerol (15-methyl-hexadecanoyl, iso-C17) + Diphosphate in the cytoplasm. isoheptadecanoyl-phosphatidate cytidylyltransferase (EC 2.7.7.41), encoded by cdsA [KCR01S_RS09485]. MetaNetX MNXR80501.
- CDP-1,2-diisoheptadecanoylglycerol (15-methyl-hexadecanoyl, iso-C17) + Glycerol 3-phosphate -> CMP + H+ + Phosphatidylglycerophosphate (15-methyl-hexadecanoyl, iso-C17) in the cytoplasm. isoheptadecanoyl-CDPdiacylglycerolsn-glycerol-3-phosphate 3-phosphatidyltransferase (EC 2.7.8.5), encoded by pgsA [KCR01S_RS00540]. MetaNetX MNXR28716.
- H2O + Phosphatidylglycerophosphate (15-methyl-hexadecanoyl, iso-C17) -> Phosphatidylglycerol (15-methyl-hexadecanoyl, iso-C17) + phosphate in the cytoplasm. isoheptadecanoyl-Phosphatidylglycerophosphate phosphohydrolase (EC 3.1.3.27), encoded by pgpA [KCR01S_RS08740] or pgpB [KCR01S_RS01985]. MetaNetX MNXR28722.
- CDP-1,2-diisoheptadecanoylglycerol (15-methyl-hexadecanoyl, iso-C17) + L-serine -> CMP + H+ + Phosphatidylserine (15-methyl-hexadecanoyl, iso-C17) in the cytoplasm. isoheptadecanoyl-CDPdiacylglycerol-serine O-phosphatidyltransferase (EC 2.7.8.8), encoded by pssA [KCR01S_RS11335]. MetaNetX MNXR28683.
- H+ + Phosphatidylserine (15-methyl-hexadecanoyl, iso-C17) -> CO2 + Phosphatidylethanolamine (15-methyl-hexadecanoyl, iso-C17) in the cytoplasm. isoheptadecanoyl-phosphatidylserine decarboxylase (EC 4.1.1.65), encoded by asd [KCR01S_RS17180]. MetaNetX MNXR28689.
- Glycerol 3-phosphate + NADP+ -> Dihydroxyacetone phosphate + H+ + NADPH in the cytoplasm. glycerol-3-phosphate dehydrogenase (NADP) (EC 1.1.1.94), encoded by gpsA [KCR01S_RS05870]. Rhea 11099; KEGG R00844; MetaNetX MNXR99877.
- Glycerol 3-phosphate + Ubiquinone-8 -> Dihydroxyacetone phosphate + Ubiquinol-8 in the cytoplasm. glycerol-3-phosphate dehydrogenase (ubiquinone-8) (EC 1.1.99.5), encoded by glpD [KCR01S_RS09995] or (glpA [KCR01S_RS16475] and glpB [KCR01S_RS16480]). MetaNetX MNXR69074.
- Glycerol 3-phosphate + Menaquinone 8 -> Dihydroxyacetone phosphate + Menaquinol 8 in the cytoplasm. glycerol-3-phosphate dehydrogenase (menaquinone-8) (EC 1.1.99.5), encoded by glpD [KCR01S_RS09995] or (glpA [KCR01S_RS16475] and glpB [KCR01S_RS16480]). MetaNetX MNXR26706.
- 2-Demethylmenaquinone 8 + Glycerol 3-phosphate -> 2-Demethylmenaquinol 8 + Dihydroxyacetone phosphate in the cytoplasm. glycerol-3-phosphate dehydrogenase (demethylmenaquinone-8) (EC 1.1.99.5), encoded by glpD [KCR01S_RS09995] or (glpB [KCR01S_RS16480] and glpA [KCR01S_RS16475]). MetaNetX MNXR69075.
- FAD + Glycerol 3-phosphate -> Dihydroxyacetone phosphate + FADH2 in the cytoplasm. glycerol 3 phosphate dehydrogenase FAD irreversible, encoded by glpB [KCR01S_RS16480] or glpD [KCR01S_RS09995] or glpA [KCR01S_RS16475].
- CDP-1,2-ditetradecanoylglycerol + L-serine -> CMP + H+ + phosphatidylserine (ditetradecanoyl, n-C14:0) in the cytoplasm. Phosphatidylserine syntase (n-C14:0) (EC 2.7.8.8), encoded by pssA [KCR01S_RS11335]. MetaNetX MNXR69813.
- H+ + phosphatidylserine (ditetradecanoyl, n-C14:0) -> CO2 + phosphatidylethanolamine (ditetradecanoyl, n-C14:0) in the cytoplasm. Phosphatidylserine decarboxylase (n-C14:0) (EC 4.1.1.65), encoded by asd [KCR01S_RS17180]. MetaNetX MNXR69802.
- 1,2-Diacyl-sn-glycerol (didodecanoyl, n-C12:0) + ATP -> ADP + H+ + 1,2-didodecanoyl-sn-glycerol 3-phosphate in the cytoplasm. diacylglycerol kinase (n-C12:0) (EC 2.7.1.107), encoded by KCR01S_RS14275. MetaNetX MNXR94179.
- 1,2-Diacyl-sn-glycerol (ditetradecanoyl, n-C14:0) + ATP -> ADP + H+ + 1,2-ditetradecanoyl-sn-glycerol 3-phosphate in the cytoplasm. diacylglycerol kinase (n-C14:0) (EC 2.7.1.107), encoded by KCR01S_RS14275. MetaNetX MNXR94180.
- 1,2-Diacyl-sn-glycerol (ditetradec-7-enoyl, n-C14:1) + ATP -> ADP + H+ + 1,2-ditetradec-7-enoyl-sn-glycerol 3-phosphate in the cytoplasm. diacylglycerol kinase (n-C14:1) (EC 2.7.1.107), encoded by KCR01S_RS14275. MetaNetX MNXR94181.
- 1,2-Diacyl-sn-glycerol (dihexadecanoyl, n-C16:0) + ATP -> ADP + H+ + 1,2-dihexadecanoyl-sn-glycerol 3-phosphate in the cytoplasm. diacylglycerol kinase (n-C16:0) (EC 2.7.1.107), encoded by KCR01S_RS14275. MetaNetX MNXR82117.
- 1,2-Diacyl-sn-glycerol (dihexadec-9-enoyl, n-C16:1) + ATP -> ADP + H+ + 1,2-dihexadec-9-enoyl-sn-glycerol 3-phosphate in the cytoplasm. diacylglycerol kinase (n-C16:1) (EC 2.7.1.107), encoded by KCR01S_RS14275. MetaNetX MNXR94182.
- 1,2-Diacyl-sn-glycerol (dioctadecanoyl, n-C18:0) + ATP -> ADP + H+ + 1,2-dioctadecanoyl-sn-glycerol 3-phosphate in the cytoplasm. diacylglycerol kinase (n-C18:0) (EC 2.7.1.107), encoded by KCR01S_RS14275. MetaNetX MNXR94183.
- 1,2-Diacyl-sn-glycerol (dioctadec-11-enoyl, n-C18:1) + ATP -> ADP + H+ + 1,2-dioctadec-11-enoyl-sn-glycerol 3-phosphate in the cytoplasm. diacylglycerol kinase (n-C18:1) (EC 2.7.1.107), encoded by KCR01S_RS14275. MetaNetX MNXR94184.
- sn-Glycero-3-phosphocholine + H2O -> Choline + Glycerol 3-phosphate + H+ in the cytoplasm. Glycerophosphodiester Phosphodiesterase (Glycerophosphocholine) (EC 3.1.4.2, 3.1.4.46), encoded by ugpQ [KCR01S_RS10075]. Rhea 16064; KEGG R01030; MetaNetX MNXR100410.
- 1,2-Dianteisoheptadecanoyl-sn-glycerol + ATP -> ADP + H+ + 1,2-dianteisoheptadecanoyl-sn-glycerol 3-phosphate (14-methyl-hexadecanoyl, anteiso-C17) in the cytoplasm. anteisoheptadecanoyl-Diacylglycerol kinase (EC 2.7.1.107), encoded by KCR01S_RS14275. MetaNetX MNXR28711.
- 1,2-Dianteisopentadecanoyl-sn-glycerol + ATP -> ADP + H+ + 1,2-dianteisopentadecanoyl-sn-glycerol 3-phosphate (12-methyl-tetradecanoyl, anteiso-C15) in the cytoplasm. anteisopentadecanoyl-Diacylglycerol kinase (EC 2.7.1.107), encoded by KCR01S_RS14275. MetaNetX MNXR28714.
- 1,2-Diisoheptadecanoyl-sn-glycerol + ATP -> ADP + H+ + 1,2-diisoheptadecanoyl-sn-glycerol 3-phosphate (15-methyl-hexadecanoyl, iso-C17) in the cytoplasm. isoheptadecanoyl-Diacylglycerol kinase (EC 2.7.1.107), encoded by KCR01S_RS14275. MetaNetX MNXR28710.
- 1,2-Diisohexadecanoyl-sn-glycerol + ATP -> ADP + H+ + 1,2-diisohexadecanoyl-sn-glycerol 3-phosphate (14-methyl-pentadecanoyl, iso-C16) in the cytoplasm. isohexadecanoyl-Diacylglycerol kinase (EC 2.7.1.107), encoded by KCR01S_RS14275. MetaNetX MNXR28715.
- 1,2-Diisopentadecanoyl-sn-glycerol + ATP -> ADP + H+ + 1,2-diisopentadecanoyl-sn-glycerol 3-phosphate (13-methyl-tetradecanoyl, iso-C15) in the cytoplasm. isopentadecanoyl-Diacylglycerol kinase (EC 2.7.1.107), encoded by KCR01S_RS14275. MetaNetX MNXR28713.
- 1,2-Diisotetradecanoyl-sn-glycerol + ATP -> ADP + H+ + 1,2-diisotetradecanoyl-sn-glycerol 3-phosphate (12-methyl-tridecanoyl, iso-C14) in the cytoplasm. isotetradecanoyl-Diacylglycerol kinase (EC 2.7.1.107), encoded by KCR01S_RS14275. MetaNetX MNXR28712.
- 1-Acyl-sn-glycero-3-phosphoethanolamine (n-C12:0) + H2O -> laurate + sn-Glycero-3-phosphoethanolamine + H+ in the cytoplasm. Lysophospholipase L1 (2-acylglycerophosphoethanolamine, n-C12:0) (EC 3.1.1.5), encoded by pldB [KCR01S_RS16080]. MetaNetX MNXR94194.
- sn-Glycero-3-phosphoethanolamine + H2O -> Ethanolamine + Glycerol 3-phosphate + H+ in the cytoplasm. Glycerophosphodiester phosphodiesterase (Glycerophosphoethanolamine) (EC 3.1.4.46), encoded by ugpQ [KCR01S_RS10075]. MetaNetX MNXR2803.
- 1-Acyl-sn-glycero-3-phosphoethanolamine (n-C14:0) + H2O -> sn-Glycero-3-phosphoethanolamine + H+ + tetradecanoate (n-C14:0) in the cytoplasm. Lysophospholipase L1 (2-acylglycerophosphoethanolamine, n-C14:0) (EC 3.1.1.5), encoded by pldB [KCR01S_RS16080]. MetaNetX MNXR3277.
- 1-Acyl-sn-glycero-3-phosphoethanolamine (n-C14:1) + H2O -> sn-Glycero-3-phosphoethanolamine + H+ + tetradecenoate (n-C14:1) in the cytoplasm. Lysophospholipase L1 (2-acylglycerophosphoethanolamine, n-C14:1) (EC 3.1.1.5), encoded by pldB [KCR01S_RS16080]. MetaNetX MNXR94195.
- 1-Acyl-sn-glycero-3-phosphoethanolamine (n-C16:0) + H2O -> sn-Glycero-3-phosphoethanolamine + H+ + Hexadecanoate (n-C16:0) in the cytoplasm. Lysophospholipase L1 (2-acylglycerophosphoethanolamine, n-C16:0) (EC 3.1.1.5), encoded by pldB [KCR01S_RS16080]. MetaNetX MNXR3279.
- 1-Acyl-sn-glycero-3-phosphoethanolamine (n-C16:1) + H2O -> sn-Glycero-3-phosphoethanolamine + H+ + Hexadecenoate (n-C16:1) in the cytoplasm. Lysophospholipase L1 (2-acylglycerophosphoethanolamine, n-C16:1) (EC 3.1.1.5), encoded by pldB [KCR01S_RS16080]. MetaNetX MNXR94196.
- 1-Acyl-sn-glycero-3-phosphoethanolamine (n-C18:0) + H2O -> sn-Glycero-3-phosphoethanolamine + H+ + octadecanoate (n-C18:0) in the cytoplasm. Lysophospholipase L1 (2-acylglycerophosphoethanolamine, n-C18:0) (EC 3.1.1.5), encoded by pldB [KCR01S_RS16080]. MetaNetX MNXR80382.
- 1-Acyl-sn-glycero-3-phosphoethanolamine (n-C18:1) + H2O -> sn-Glycero-3-phosphoethanolamine + H+ + octadecenoate (n-C18:1) in the cytoplasm. Lysophospholipase L1 (2-acylglycerophosphoethanolamine, n-C18:1) (EC 3.1.1.5), encoded by pldB [KCR01S_RS16080]. MetaNetX MNXR80383.
- 1-Acyl-sn-glycero-3-phosphoglycerol (n-C12:0) + H2O -> laurate + Glycerophosphoglycerol + H+ in the cytoplasm. Lysophospholipase L1 (2-acylglycerophosphoglycerol, n-C12:0) (EC 3.1.1.5), encoded by pldB [KCR01S_RS16080]. MetaNetX MNXR94197.
- Glycerophosphoglycerol + H2O -> Glycerol 3-phosphate + Glycerol + H+ in the cytoplasm. Glycerophosphodiester phosphodiesterase (Glycerophosphoglycerol) (EC 3.1.4.46), encoded by ugpQ [KCR01S_RS10075]. MetaNetX MNXR69183.
- 1-Acyl-sn-glycero-3-phosphoglycerol (n-C14:0) + H2O -> Glycerophosphoglycerol + H+ + tetradecanoate (n-C14:0) in the cytoplasm. Lysophospholipase L1 (2-acylglycerophosphoglycerol, n-C14:0) (EC 3.1.1.5), encoded by pldB [KCR01S_RS16080]. MetaNetX MNXR94198.
- 1-Acyl-sn-glycero-3-phosphoglycerol (n-C14:1) + H2O -> Glycerophosphoglycerol + H+ + tetradecenoate (n-C14:1) in the cytoplasm. Lysophospholipase L1 (2-acylglycerophosphoglycerol, n-C14:1) (EC 3.1.1.5), encoded by pldB [KCR01S_RS16080]. MetaNetX MNXR94199.
- 1-Acyl-sn-glycero-3-phosphoglycerol (n-C16:0) + H2O -> Glycerophosphoglycerol + H+ + Hexadecanoate (n-C16:0) in the cytoplasm. Lysophospholipase L1 (2-acylglycerophosphoglycerol, n-C16:0) (EC 3.1.1.5), encoded by pldB [KCR01S_RS16080]. MetaNetX MNXR94200.
- 1-Acyl-sn-glycero-3-phosphoglycerol (n-C16:1) + H2O -> Glycerophosphoglycerol + H+ + Hexadecenoate (n-C16:1) in the cytoplasm. Lysophospholipase L1 (2-acylglycerophosphoglycerol, n-C16:1) (EC 3.1.1.5), encoded by pldB [KCR01S_RS16080]. MetaNetX MNXR94201.
- 1-Acyl-sn-glycero-3-phosphoglycerol (n-C18:0) + H2O -> Glycerophosphoglycerol + H+ + octadecanoate (n-C18:0) in the cytoplasm. Lysophospholipase L1 (2-acylglycerophosphoglycerol, n-C18:0) (EC 3.1.1.5), encoded by pldB [KCR01S_RS16080]. MetaNetX MNXR94202.
- 1-Acyl-sn-glycero-3-phosphoglycerol (n-C18:1) + H2O -> Glycerophosphoglycerol + H+ + octadecenoate (n-C18:1) in the cytoplasm. Lysophospholipase L1 (2-acylglycerophosphoglycerol, n-C18:1) (EC 3.1.1.5), encoded by pldB [KCR01S_RS16080]. MetaNetX MNXR69346.
- 2-dodecanoyl-sn-glycerol 3-phosphate + H2O -> laurate + Glycerol 3-phosphate + 2 H+ in the cytoplasm. Lysophospholipase L2 (2-acylglycerophosphotidate, n-C12:0) (EC 3.1.1.5), encoded by pldB [KCR01S_RS16080]. MetaNetX MNXR69347.
- 2-tetradecanoyl-sn-glycerol 3-phosphate + H2O -> Glycerol 3-phosphate + 2 H+ + tetradecanoate (n-C14:0) in the cytoplasm. Lysophospholipase L2 (2-acylglycerophosphotidate, n-C14:0) (EC 3.1.1.5), encoded by pldB [KCR01S_RS16080]. MetaNetX MNXR69348.
- 2-tetradec-7-enoyl-sn-glycerol 3-phosphate + H2O -> Glycerol 3-phosphate + 2 H+ + tetradecenoate (n-C14:1) in the cytoplasm. Lysophospholipase L2 (2-acylglycerophosphotidate, n-C14:1) (EC 3.1.1.5), encoded by pldB [KCR01S_RS16080]. MetaNetX MNXR69349.
- 2-hexadecanoyl-sn-glycerol 3-phosphate + H2O -> Glycerol 3-phosphate + 2 H+ + Hexadecanoate (n-C16:0) in the cytoplasm. Lysophospholipase L2 (2-acylglycerophosphotidate, n-C16:0) (EC 3.1.1.5), encoded by pldB [KCR01S_RS16080]. MetaNetX MNXR83224.
- 2-hexadec-9-enoyl-sn-glycerol 3-phosphate + H2O -> Glycerol 3-phosphate + 2 H+ + Hexadecenoate (n-C16:1) in the cytoplasm. Lysophospholipase L2 (2-acylglycerophosphotidate, n-C16:1) (EC 3.1.1.5), encoded by pldB [KCR01S_RS16080]. MetaNetX MNXR80385.
- 2-octadecanoyl-sn-glycerol 3-phosphate + H2O -> Glycerol 3-phosphate + 2 H+ + octadecanoate (n-C18:0) in the cytoplasm. Lysophospholipase L2 (2-acylglycerophosphotidate, n-C18:0) (EC 3.1.1.5), encoded by pldB [KCR01S_RS16080]. MetaNetX MNXR83225.
- 2-octadec-11-enoyl-sn-glycerol 3-phosphate + H2O -> Glycerol 3-phosphate + 2 H+ + octadecenoate (n-C18:1) in the cytoplasm. Lysophospholipase L2 (2-acylglycerophosphotidate, n-C18:1) (EC 3.1.1.5), encoded by pldB [KCR01S_RS16080]. MetaNetX MNXR69352.
- 2-Acyl-sn-glycero-3-phosphoethanolamine (n-C12:0) + H2O -> laurate + sn-Glycero-3-phosphoethanolamine + H+ in the cytoplasm. Lysophospholipase L2 (2-acylglycerophosphoethanolamine, n-C12:0) (EC 3.1.1.5), encoded by pldB [KCR01S_RS16080]. MetaNetX MNXR94217.
- 2-Acyl-sn-glycero-3-phosphoethanolamine (n-C14:0) + H2O -> sn-Glycero-3-phosphoethanolamine + H+ + tetradecanoate (n-C14:0) in the cytoplasm. Lysophospholipase L2 (2-acylglycerophosphoethanolamine, n-C14:0) (EC 3.1.1.5), encoded by pldB [KCR01S_RS16080]. MetaNetX MNXR3312.
- 2-Acyl-sn-glycero-3-phosphoethanolamine (n-C14:1) + H2O -> sn-Glycero-3-phosphoethanolamine + H+ + tetradecenoate (n-C14:1) in the cytoplasm. Lysophospholipase L2 (2-acylglycerophosphoethanolamine, n-C14:1) (EC 3.1.1.5), encoded by pldB [KCR01S_RS16080]. MetaNetX MNXR94218.
- 2-Acyl-sn-glycero-3-phosphoethanolamine (n-C16:0) + H2O -> sn-Glycero-3-phosphoethanolamine + H+ + Hexadecanoate (n-C16:0) in the cytoplasm. Lysophospholipase L2 (2-acylglycerophosphoethanolamine, n-C16:0) (EC 3.1.1.5), encoded by pldB [KCR01S_RS16080]. MetaNetX MNXR69370.
- 2-Acyl-sn-glycero-3-phosphoethanolamine (n-C16:1) + H2O -> sn-Glycero-3-phosphoethanolamine + H+ + Hexadecenoate (n-C16:1) in the cytoplasm. Lysophospholipase L2 (2-acylglycerophosphoethanolamine, n-C16:1) (EC 3.1.1.5), encoded by pldB [KCR01S_RS16080]. MetaNetX MNXR94219.
- 2-Acyl-sn-glycero-3-phosphoethanolamine (n-C18:0) + H2O -> sn-Glycero-3-phosphoethanolamine + H+ + octadecanoate (n-C18:0) in the cytoplasm. Lysophospholipase L2 (2-acylglycerophosphoethanolamine, n-C18:0) (EC 3.1.1.5), encoded by pldB [KCR01S_RS16080]. MetaNetX MNXR69371.
- 2-Acyl-sn-glycero-3-phosphoethanolamine (n-C18:1) + H2O -> sn-Glycero-3-phosphoethanolamine + H+ + octadecenoate (n-C18:1) in the cytoplasm. Lysophospholipase L2 (2-acylglycerophosphoethanolamine, n-C18:1) (EC 3.1.1.5), encoded by pldB [KCR01S_RS16080]. MetaNetX MNXR94220.
- 2-Acyl-sn-glycero-3-phosphoglycerol (n-C12:0) + H2O -> laurate + Glycerophosphoglycerol + H+ in the cytoplasm. Lysophospholipase L2 (2-acylglycerophosphoglycerol, n-C12:0) (EC 3.1.1.5), encoded by pldB [KCR01S_RS16080]. MetaNetX MNXR94221.
- 2-Acyl-sn-glycero-3-phosphoglycerol (n-C14:0) + H2O -> Glycerophosphoglycerol + H+ + tetradecanoate (n-C14:0) in the cytoplasm. Lysophospholipase L2 (2-acylglycerophosphoglycerol, n-C14:0) (EC 3.1.1.5), encoded by pldB [KCR01S_RS16080]. MetaNetX MNXR94222.
- 2-Acyl-sn-glycero-3-phosphoglycerol (n-C14:1) + H2O -> Glycerophosphoglycerol + H+ + tetradecenoate (n-C14:1) in the cytoplasm. Lysophospholipase L2 (2-acylglycerophosphoglycerol, n-C14:1) (EC 3.1.1.5), encoded by pldB [KCR01S_RS16080]. MetaNetX MNXR94223.
- 2-Acyl-sn-glycero-3-phosphoglycerol (n-C16:0) + H2O -> Glycerophosphoglycerol + H+ + Hexadecanoate (n-C16:0) in the cytoplasm. Lysophospholipase L2 (2-acylglycerophosphoglycerol, n-C16:0) (EC 3.1.1.5), encoded by pldB [KCR01S_RS16080]. MetaNetX MNXR94224.
- 2-Acyl-sn-glycero-3-phosphoglycerol (n-C16:1) + H2O -> Glycerophosphoglycerol + H+ + Hexadecenoate (n-C16:1) in the cytoplasm. Lysophospholipase L2 (2-acylglycerophosphoglycerol, n-C16:1) (EC 3.1.1.5), encoded by pldB [KCR01S_RS16080]. MetaNetX MNXR94225.
- 2-Acyl-sn-glycero-3-phosphoglycerol (n-C18:0) + H2O -> Glycerophosphoglycerol + H+ + octadecanoate (n-C18:0) in the cytoplasm. Lysophospholipase L2 (2-acylglycerophosphoglycerol, n-C18:0) (EC 3.1.1.5), encoded by pldB [KCR01S_RS16080]. MetaNetX MNXR94226.
- 2-Acyl-sn-glycero-3-phosphoglycerol (n-C18:1) + H2O -> Glycerophosphoglycerol + H+ + octadecenoate (n-C18:1) in the cytoplasm. Lysophospholipase L2 (2-acylglycerophosphoglycerol, n-C18:1) (EC 3.1.1.5), encoded by pldB [KCR01S_RS16080]. MetaNetX MNXR94227.